Glycerophospholipid metabolism in Metallosphaera sedula DSM 5348

Class: Membrane lipid metabolism. Proteins placed by automatic annotation (unreviewed entries).

Member: CDP-2,3-bis-(O-geranylgeranyl)-sn-glycerol synthase (EC 2.7.7.67). Genes: carS (Msed_2040, A4YIC8)
  2,3-bis-O-(geranylgeranyl)-sn-glycerol 1-phosphate + CTP + H(+) = CDP-2,3-bis-O-(geranylgeranyl)-sn-glycerol + diphosphate [RHEA:25690]
